One subsystem of phaeogem Pylaiella littoralis, a genome-scale metabolic model of Pylaiella littoralis: 4 reactions and 4 genes.

1. 4-methylsterol monooxygenase
   4α-methyl-zymosterol + 3 dioxygen + 6 a ferrocytochrome b5 + 5 H+ => 4α-carboxy-5α-cholesta-8,24-dien-3β-ol + 6 a ferricytochrome b5 + 4 H2O  (cytosol)
   Genes: P_littoralis_Contig99_100_2

2. Lanosterol,NADPH:oxygen oxidoreductase (14-methyl cleaving)
   lanosterol + 3 dioxygen + 3 a reduced [NADPH-hemoprotein reductase] => 4,4-dimethyl-5-α-cholesta-8,14,24-trien-3-β-ol + formate + 3 an oxidized [NADPH-hemoprotein reductase] + 4 H2O + H+  (cytosol)
   Genes: P_littoralis_Contig65_22_3

3. 14-demethyllanosterol Δ14 reductase
   4,4-dimethyl-5-α-cholesta-8,14,24-trien-3-β-ol + NADPH + H+ => 14-demethyllanosterol + NADP+  (cytosol)
   Genes: (P_littoralis_Contig43_153_1) or (P_littoralis_Contig31_41_1)

4. C-4 methylsterol oxidase
   14-demethyllanosterol + 3 dioxygen + 6 a ferrocytochrome b5 + 5 H+ => 4α-carboxy-4β-methyl-5α-cholesta-8,24-dien-3β-ol + 6 a ferricytochrome b5 + 4 H2O  (cytosol)
   Genes: P_littoralis_Contig99_100_2

Subsystem: zymosterol biosynthesis